Organism: Ceratophyllum demersum
Source: MapMan bin assignment (PLAZA 5.0)

Genes assigned to this bin (2):
- CDE08G0916
- CDE09G0744

MapMan bin: RNA processing > pre-mRNA splicing > U2-type-intron-specific major spliceosome > U2 small nuclear ribonucleoprotein particle (snRNP) > splicing factor 3B complex > component SF3B6
Identifier: 16.2.1.2.4.6
Parent bin: RNA processing > pre-mRNA splicing > U2-type-intron-specific major spliceosome > U2 small nuclear ribonucleoprotein particle (snRNP) > splicing factor 3B complex
